Organism: Danaus chrysippus. Proteins placed by automatic annotation (unreviewed entries).

Sub-pathway: CDP-diacylglycerol from sn-glycerol 3-phosphate
Step 3 of 3: phosphatidate cytidylyltransferase (EC 2.7.7.41). Genes: DCHRY22_LOCUS2335 (A0A8J2QFK5), DCHRY22_LOCUS11754 (A0A8J2R025)
  a 1,2-diacyl-sn-glycero-3-phosphate + CTP + H(+) = a CDP-1,2-diacyl-sn-glycerol + diphosphate [RHEA:16229]

Pathway: CDP-diacylglycerol biosynthesis (phospholipid metabolism) in Danaus chrysippus.
